MapMan bin: Secondary metabolism > terpenoids > carotenoid biosynthesis > xanthophylls > neoxanthin synthase (ABA4)
Species: Cardamine hirsuta
Database: MapMan bin assignment (PLAZA 5.0)
Identifier: 9.1.6.2.4
Parent bin: Secondary metabolism > terpenoids > carotenoid biosynthesis > xanthophylls

Genes assigned to this bin (1):
- CARHR059530
